EMBL GEMs Pontibacillus marinus BH030004 DSM 16465: Nucleotide Salvage Pathway
Organism: Pontibacillus marinus BH030004 DSM 16465
100 reactions and 61 genes.
The model file names no subsystems; reactions are grouped by the subsystem or pathway that their identifiers have in BiGG, VMH, KEGG or MetaCyc, so a group may be only a fragment of its pathway.

1. 2',3'-cyclic-nucleotide phosphodiesterase (UMP) (periplasm), EC 3.1.4.16
   2',3'-Cyclic UMP + H2O -> 3'-UMP + H+  (periplasm)
   Genes: WP_081673111.1

2. 3'-nucleotidase (UMP) (periplasm), EC 3.1.3.6
   3'-UMP + H2O -> Phosphate + Uridine  (periplasm)
   Genes: WP_081673111.1

3. 2',3'-cyclic-nucleotide phosphodiesterase (CMP) (periplasm), EC 3.1.4.16
   2',3'-Cyclic CMP + H2O -> 3'-cmp + H+  (periplasm)
   Genes: WP_081673111.1

4. 3'-nucleotidase (CMP) (periplasm), EC 3.1.3.6
   3'-cmp + H2O -> Cytidine + Phosphate  (periplasm)
   Genes: WP_081673111.1

5. 2',3'-cyclic-nucleotide phosphodiesterase (AMP) (periplasm), EC 3.1.4.16
   2',3'-Cyclic AMP + H2O -> 3'-AMP + H+  (periplasm)
   Genes: WP_081673111.1

6. 3'-nucleotidase (AMP) (periplasm), EC 3.1.3.6
   3'-AMP + H2O -> Adenosine + Phosphate  (periplasm)
   Genes: WP_081673111.1

7. 2',3'-cyclic-nucleotide phosphodiesterase (GMP) (periplasm), EC 3.1.4.16
   2',3'-Cyclic GMP + H2O -> 3'-GMP + H+  (periplasm)
   Genes: WP_081673111.1

8. 3'-nucleotidase (GMP) (periplasm), EC 3.1.3.6
   3'-GMP + H2O -> Guanosine + Phosphate  (periplasm)
   Genes: WP_081673111.1

9. Adenylate kinase, EC 2.7.4.3
   AMP + ATP <-> 2 ADP  (cytosol)
   Genes: WP_027446517.1

10. Adenylate cyclase, EC 4.6.1.1
   ATP -> CAMP + Diphosphate  (cytosol)
   Genes: WP_027445462.1

11. 3',5'-cyclic-nucleotide phosphodiesterase, EC 3.1.4.53
   CAMP + H2O -> AMP + H+  (cytosol)
   Genes: WP_081673071.1

12. ATP amine hydrolysis (spontaneous), EC 3.5.4.18
   ATP + H+ + H2O -> ITP + Ammonium  (cytosol)
   Genes: none (spontaneous)

13. Nucleoside-triphosphatase (ITP), EC 3.6.1.5
   H2O + ITP -> H+ + IDP + Phosphate  (cytosol)
   Genes: WP_027448028.1 or WP_027448241.1

14. Nucleoside triphosphate pyrophosphorylase (itp), EC 3.6.1.8
   H2O + ITP -> H+ + IMP + Diphosphate  (cytosol)
   Genes: WP_027447164.1 or WP_027448874.1

15. Cytosine deaminase, EC 3.5.4.1
   Cytosine + H+ + H2O -> Ammonium + Uracil  (cytosol)
   Genes: WP_027446168.1

16. Deoxyuridine phosphorylase, EC 2.4.2.4
   Deoxyuridine + Phosphate <-> 2-Deoxy-D-ribose 1-phosphate + Uracil  (cytosol)
   Genes: WP_027447710.1

17. Purine-nucleoside phosphorylase (Deoxyadenosine), EC 2.4.2.1
   Deoxyadenosine + Phosphate <-> 2-Deoxy-D-ribose 1-phosphate + Adenine  (cytosol)
   Genes: WP_027445916.1 or WP_027447711.1

18. Purine-nucleoside phosphorylase (Deoxyguanosine), EC 2.4.2.4
   Deoxyguanosine + Phosphate <-> 2-Deoxy-D-ribose 1-phosphate + Guanine  (cytosol)
   Genes: WP_027445916.1 or WP_027447711.1

19. Purine-nucleoside phosphorylase (Deoxyinosine), EC 2.4.2.4
   Deoxyinosine + Phosphate <-> 2-Deoxy-D-ribose 1-phosphate + Hypoxanthine  (cytosol)
   Genes: WP_027445916.1 or WP_027447711.1

20. Thymidine phosphorylase, EC 2.4.2.4
   Phosphate + Thymidine <-> 2-Deoxy-D-ribose 1-phosphate + Thymine  (cytosol)
   Genes: WP_027447710.1

21. Hypoxanthine phosphoribosyltransferase (Hypoxanthine), EC 2.4.2.8
   Hypoxanthine + 5-Phospho-alpha-D-ribose 1-diphosphate -> IMP + Diphosphate  (cytosol)
   Genes: WP_027447589.1

22. Purine-nucleoside phosphorylase (Inosine), EC 2.4.2.15
   Inosine + Phosphate <-> Hypoxanthine + Alpha-D-Ribose 1-phosphate  (cytosol)
   Genes: WP_027445916.1 or WP_027447711.1

23. Purine-nucleoside phosphorylase (Adenosine), EC 2.4.2.1
   Adenosine + Phosphate <-> Adenine + Alpha-D-Ribose 1-phosphate  (cytosol)
   Genes: WP_027445916.1 or WP_027447711.1

24. Adenine deaminase, EC 3.5.4.2
   Adenine + H+ + H2O -> Hypoxanthine + Ammonium  (cytosol)
   Genes: WP_027445543.1 or WP_027446610.1 or WP_027446746.1

25. Adenine phosphoribosyltransferase, EC 2.4.2.8
   Adenine + 5-Phospho-alpha-D-ribose 1-diphosphate -> AMP + Diphosphate  (cytosol)
   Genes: WP_027448800.1

26. Purine-nucleoside phosphorylase (Guanosine), EC 2.4.2.15
   Guanosine + Phosphate <-> Guanine + Alpha-D-Ribose 1-phosphate  (cytosol)
   Genes: WP_027445916.1 or WP_027447711.1

27. Guanine deaminase, EC 3.5.4.3
   Guanine + H+ + H2O -> Ammonium + Xanthine  (cytosol)
   Genes: WP_051255020.1

28. Purine-nucleoside phosphorylase (Xanthosine), EC 2.4.2.1
   Phosphate + Xanthosine <-> Alpha-D-Ribose 1-phosphate + Xanthine  (cytosol)
   Genes: WP_027445916.1 or WP_027447711.1

29. Pyrimidine-nucleoside phosphorylase (uracil), EC 2.4.2.3
   Phosphate + Uridine <-> Alpha-D-Ribose 1-phosphate + Uracil  (cytosol)
   Genes: WP_027447710.1

30. Uracil phosphoribosyltransferase, EC 2.4.2.9
   5-Phospho-alpha-D-ribose 1-diphosphate + Uracil -> Diphosphate + UMP  (cytosol)
   Genes: WP_027447849.1 or WP_081673090.1

31. 5'-nucleotidase (UMP), EC 3.1.3.5
   H2O + UMP -> Phosphate + Uridine  (cytosol)
   Genes: WP_027448577.1 or WP_081673111.1 or WP_081673112.1

32. Uridine kinase  ATPUridine, EC 2.7.1.48
   ATP + Uridine -> ADP + H+ + UMP  (cytosol)
   Genes: WP_027446866.1 or WP_027447704.1

33. UMP kinase, EC 2.7.4.4
   ATP + UMP <-> ADP + UDP  (cytosol)
   Genes: WP_027446792.1 or WP_027448318.1

34. Uridine kinase (GTP:Uridine), EC 2.7.1.48
   GTP + Uridine -> GDP + H+ + UMP  (cytosol)
   Genes: WP_027446866.1 or WP_027447704.1

35. Xanthine phosphoribosyltransferase, EC 2.4.2.8
   5-Phospho-alpha-D-ribose 1-diphosphate + Xanthine -> Diphosphate + Xanthosine 5'-phosphate  (cytosol)
   Genes: WP_027447066.1 or WP_027447154.1

36. 5'-nucleotidase (XMP), EC 3.1.3.5
   H2O + Xanthosine 5'-phosphate -> Phosphate + Xanthosine  (cytosol)
   Genes: WP_081673111.1

37. Xanthosine hydrolase, EC 3.2.2.1
   H2O + Xanthosine -> D-Ribose + Xanthine  (cytosol)
   Genes: WP_027445691.1

38. Guanine phosphoribosyltransferase, EC 2.4.2.8
   Guanine + 5-Phospho-alpha-D-ribose 1-diphosphate -> GMP + Diphosphate  (cytosol)
   Genes: WP_027447589.1 or WP_027448800.1

39. Guanylate kinase (GMP:ATP), EC 2.7.4.8
   ATP + GMP <-> ADP + GDP  (cytosol)
   Genes: WP_027448233.1

40. 5'-nucleotidase (GMP), EC 3.1.3.5
   GMP + H2O -> Guanosine + Phosphate  (cytosol)
   Genes: WP_081673111.1

41. Cytidylate kinase (CMP), EC 2.7.4.25
   ATP + CMP <-> ADP + CDP  (cytosol)
   Genes: WP_027446792.1

42. Nucleoside-diphosphate kinase (ATP:CDP), EC 2.7.4.6
   ATP + CDP <-> ADP + CTP  (cytosol)
   Genes: WP_027447430.1

43. Nucleoside-triphosphatase (CTP), EC 3.6.1.5
   CTP + H2O -> CDP + H+ + Phosphate  (cytosol)
   Genes: WP_027448241.1

44. Ribonucleoside-diphosphate reductase (CDP), EC 1.17.4.1
   CDP + Reduced thioredoxin -> DCDP + H2O + Oxidized thioredoxin  (cytosol)
   Genes: WP_027448575.1 or WP_036843447.1 or (WP_027447351.1 and WP_036843042.1)

45. Cytidylate kinase (dCMP), EC 2.7.4.25
   ATP + DCMP <-> ADP + DCDP  (cytosol)
   Genes: WP_027446792.1

46. Nucleoside-diphosphate kinase (ATP:dCDP), EC 2.7.4.6
   ATP + DCDP <-> ADP + DCTP  (cytosol)
   Genes: WP_027447430.1

47. Nucleoside triphosphate pyrophosphorylase (dctp), EC 3.6.1.65
   DCTP + H2O -> DCMP + H+ + Diphosphate  (cytosol)
   Genes: WP_027445301.1 or WP_027445497.1 or WP_027447164.1 or WP_051255125.1

48. 5'-nucleotidase (dCMP), EC 3.1.3.89
   DCMP + H2O -> Deoxycytidine + Phosphate  (cytosol)
   Genes: WP_081673111.1

49. Deoxycytidine deaminase, EC 3.5.4.5
   Deoxycytidine + H+ + H2O -> Deoxyuridine + Ammonium  (cytosol)
   Genes: WP_027447200.1

50. Deoxyuridine kinase (ATP:Deoxyuridine), EC 2.7.1.21
   ATP + Deoxyuridine -> ADP + DUMP + H+  (cytosol)
   Genes: WP_027447883.1

51. 5'-nucleotidase (dUMP), EC 3.1.3.89
   DUMP + H2O -> Deoxyuridine + Phosphate  (cytosol)
   Genes: WP_027448577.1 or WP_081673111.1 or WP_081673112.1

52. Thymidylate synthase, EC 2.1.1.45
   DUMP + 5,10-Methylenetetrahydrofolate -> 7,8-Dihydrofolate + DTMP  (cytosol)
   Genes: WP_027447026.1

53. DTMP kinase, EC 2.7.4.9
   ATP + DTMP <-> ADP + DTDP  (cytosol)
   Genes: WP_036843574.1

54. Nucleoside-diphosphate kinase (ATP:dTDP), EC 2.7.4.6
   ATP + DTDP <-> ADP + DTTP  (cytosol)
   Genes: WP_027447430.1

55. Nucleoside triphosphate pyrophosphorylase (dttp), EC 3.6.1.19
   DTTP + H2O -> DTMP + H+ + Diphosphate  (cytosol)
   Genes: WP_027447164.1 or WP_051255125.1

56. 5'-nucleotidase (dTMP), EC 3.1.3.89
   DTMP + H2O -> Phosphate + Thymidine  (cytosol)
   Genes: WP_027448577.1 or WP_081673111.1 or WP_081673112.1

57. Thymidine kinase (ATP:thymidine), EC 2.7.1.21
   ATP + Thymidine -> ADP + DTMP + H+  (cytosol)
   Genes: WP_027447883.1

58. Uridylate kinase (dUMP), EC 2.7.4.9
   ATP + DUMP <-> ADP + DUDP  (cytosol)
   Genes: WP_027446792.1 or WP_027448318.1 or WP_036843574.1

59. Nucleoside-diphosphate kinase (ATP:dUDP), EC 2.7.4.6
   ATP + DUDP <-> ADP + DUTP  (cytosol)
   Genes: WP_027447430.1

60. DUTP diphosphatase, EC 3.6.1.23
   DUTP + H2O -> DUMP + H+ + Diphosphate  (cytosol)
   Genes: WP_051255125.1

61. Nucleoside triphosphate pyrophosphorylase (ctp), EC 3.6.1.8
   CTP + H2O -> CMP + H+ + Diphosphate  (cytosol)
   Genes: WP_027445301.1 or WP_027445497.1 or WP_027447164.1 or WP_051255125.1

62. Ribonucleoside triphosphate reductase  CTP, EC 1.17.4.2
   CTP + Reduced thioredoxin -> DCTP + H2O + Oxidized thioredoxin  (cytosol)
   Genes: WP_027446425.1

63. Diguanylate cyclase
   2 GTP -> 2 Diphosphate + Cyclic diguanosine monophosphate  (cytosol)
   Genes: WP_027445613.1 or WP_027447095.1 or WP_027448013.1 or WP_027448035.1 or WP_036841698.1 or WP_036843084.1 or WP_051254936.1 or WP_051255137.1 or WP_051255281.1 or WP_081672895.1

64. GTP amine hydrolysis (spontaneous)
   GTP + H+ + H2O -> Ammonium + XTP  (cytosol)
   Genes: none (spontaneous)

65. Nucleoside triphosphate pyrophosphorylase (xtp), EC 3.6.1.66
   H2O + XTP -> H+ + Diphosphate + Xanthosine 5'-phosphate  (cytosol)
   Genes: WP_027448874.1

66. Inosine hydrolase, EC 3.2.2.8
   H2O + Inosine -> Hypoxanthine + D-Ribose  (cytosol)
   Genes: WP_027445691.1

67. Linear diguanylate phosphodiesterase
   H2O + 5-Phosphoguanylyl(3->5)guanosine -> 2 GMP + H+  (cytosol)

68. Nucleoside-diphosphate kinase (ATP:GDP), EC 2.7.4.6
   ATP + GDP <-> ADP + GTP  (cytosol)
   Genes: WP_027447430.1

69. Nucleoside-diphosphate kinase (ATP:UDP), EC 2.7.4.6
   ATP + UDP <-> ADP + UTP  (cytosol)
   Genes: WP_027447430.1

70. Nucleoside triphosphate pyrophosphorylase (utp), EC 3.6.1.8
   H2O + UTP -> H+ + Diphosphate + UMP  (cytosol)
   Genes: WP_027447164.1 or WP_051255125.1

71. Ribonucleoside triphosphate reductase  UTP, EC 1.17.4.2
   Reduced thioredoxin + UTP -> DUTP + H2O + Oxidized thioredoxin  (cytosol)
   Genes: WP_027446425.1

72. Nicotinate-nucleotide adenylyltransferase, EC 2.7.7.18
   ATP + H+ + Nicotinate D-ribonucleotide <-> Deamino-NAD+ + Diphosphate  (cytosol)
   Genes: WP_027446991.1 or WP_027447540.1

73. 5'-nucleotidase (UMP), EC 3.1.3.5
   H2O + UMP -> Phosphate + Uridine  (periplasm)
   Genes: WP_051255191.1

74. 5'-nucleotidase (dCMP), EC 3.1.3.89
   DCMP + H2O -> Deoxycytidine + Phosphate  (periplasm)
   Genes: WP_051255191.1

75. 5'-nucleotidase (CMP), EC 3.1.3.91
   CMP + H2O -> Cytidine + Phosphate  (cytosol)
   Genes: WP_081673111.1

76. Cytidine deaminase, EC 3.5.4.5
   Cytidine + H+ + H2O -> Ammonium + Uridine  (cytosol)
   Genes: WP_027447200.1

77. ATP:cytidine 5'-phosphotransferase, EC 2.7.1.48
   ATP + Cytidine -> ADP + CMP + H+  (cytosol)
   Genes: WP_027446866.1

78. Cytidine kinase (GTP), EC 2.7.1.48
   Cytidine + GTP -> CMP + GDP + H+  (cytosol)
   Genes: WP_027446866.1 or WP_027447704.1

79. 5'-nucleotidase (dAMP), EC 3.1.3.89
   DAMP + H2O -> Deoxyadenosine + Phosphate  (periplasm)
   Genes: WP_051255191.1

80. 5'-nucleotidase (AMP), EC 3.1.3.5
   AMP + H2O -> Adenosine + Phosphate  (cytosol)
   Genes: WP_081673111.1

81. Adenosine kinase, EC 2.7.1.74
   Adenosine + ATP -> ADP + AMP + H+  (cytosol)
   Genes: WP_027446962.1

82. Nucleoside-triphosphatase (GTP), EC 3.6.5.6
   GTP + H2O -> GDP + H+ + Phosphate  (cytosol)
   Genes: WP_027448241.1

83. Nucleoside triphosphate pyrophosphorylase (gtp), EC 3.6.1.8
   GTP + H2O -> GMP + H+ + Diphosphate  (cytosol)
   Genes: WP_027447164.1 or WP_027448886.1 or WP_051255125.1

84. Nucleoside triphosphate pyrophosphorylase (atp), EC 3.6.1.8
   ATP + H2O -> AMP + H+ + Diphosphate  (cytosol)
   Genes: WP_027447164.1 or WP_051255125.1

85. Ribonucleoside-diphosphate reductase (ADP), EC 1.17.4.1
   ADP + Reduced thioredoxin -> DADP + H2O + Oxidized thioredoxin  (cytosol)
   Genes: WP_027448575.1 or WP_036843447.1 or (WP_027447351.1 and WP_036843042.1)

86. Deoxyadenylate kinase, EC 2.7.4.3
   ATP + DAMP <-> ADP + DADP  (cytosol)
   Genes: WP_027446517.1 or WP_081673007.1

87. Nucleoside-diphosphate kinase (ATP:dADP), EC 2.7.4.6
   ATP + DADP <-> ADP + DATP  (cytosol)
   Genes: WP_027447430.1

88. DATP amine hydrolysis (spontaneous)
   DATP + H+ + H2O -> DITP + Ammonium  (cytosol)
   Genes: none (spontaneous)

89. Nucleoside triphosphate pyrophosphorylase (ditp), EC 3.6.1.66
   DITP + H2O -> DIMP + H+ + Diphosphate  (cytosol)
   Genes: WP_027447164.1 or WP_027448874.1

90. 5'-nucleotidase (dIMP)
   DIMP + H2O -> Deoxyinosine + Phosphate  (cytosol)

91. Nucleoside triphosphate pyrophosphorylase (datp), EC 3.6.1.19
   DATP + H2O -> DAMP + H+ + Diphosphate  (cytosol)
   Genes: WP_027446930.1 or WP_027447164.1 or WP_051255125.1 or WP_051255152.1

92. 5'-nucleotidase (dAMP), EC 3.1.3.89
   DAMP + H2O -> Deoxyadenosine + Phosphate  (cytosol)
   Genes: WP_081673111.1

93. Ribonucleoside-diphosphate reductase (GDP), EC 1.17.4.1
   GDP + Reduced thioredoxin -> DGDP + H2O + Oxidized thioredoxin  (cytosol)
   Genes: WP_027448575.1 or WP_036843447.1 or (WP_027447351.1 and WP_036843042.1)

94. Deoxyguanylate kinase (dGMP:ATP), EC 2.7.4.8
   ATP + DGMP <-> ADP + DGDP  (cytosol)
   Genes: WP_027448233.1

95. Nucleoside-diphosphate kinase (ATP:dGDP), EC 2.7.4.6
   ATP + DGDP <-> ADP + DGTP  (cytosol)
   Genes: WP_027447430.1

96. Nucleoside triphosphate pyrophosphorylase (dgtp), EC 3.6.1.19
   DGTP + H2O -> DGMP + H+ + Diphosphate  (cytosol)
   Genes: WP_027447164.1 or WP_027448886.1 or WP_051255125.1

97. 5'-nucleotidase (dGMP), EC 3.1.3.89
   DGMP + H2O -> Deoxyguanosine + Phosphate  (cytosol)
   Genes: WP_081673111.1

98. Ribonucleoside-diphosphate reductase (UDP), EC 1.17.4.1
   Reduced thioredoxin + UDP -> DUDP + H2O + Oxidized thioredoxin  (cytosol)
   Genes: WP_027448575.1 or WP_036843447.1 or (WP_027447351.1 and WP_036843042.1)

99. Ribonucleoside triphosphate reductase  ATP, EC 1.17.4.2
   ATP + Reduced thioredoxin -> DATP + H2O + Oxidized thioredoxin  (cytosol)
   Genes: WP_027446425.1

100. Ribonucleoside triphosphate reductase  GTP, EC 1.17.4.2
   GTP + Reduced thioredoxin -> DGTP + H2O + Oxidized thioredoxin  (cytosol)
   Genes: WP_027446425.1

Genes: WP_081673111.1, WP_027445543.1, WP_027446610.1, WP_027446746.1, WP_027446517.1, WP_027445462.1, WP_027446962.1, WP_027448800.1, WP_027446168.1, WP_027447200.1, WP_027446866.1, WP_027447704.1, WP_027446792.1, WP_081673007.1, WP_027448233.1, WP_027445613.1, WP_027447095.1, WP_027448013.1, WP_027448035.1, WP_036841698.1, WP_036843084.1, WP_051254936.1, WP_051255137.1, WP_051255281.1, WP_081672895.1, WP_036843574.1, WP_027447883.1, WP_027447710.1, WP_051255125.1, WP_051255020.1, WP_027447589.1, WP_027445691.1, WP_027447430.1, WP_027446991.1, WP_027447540.1, WP_027448577.1, WP_081673112.1, WP_051255191.1, WP_027448028.1, WP_027448241.1, WP_027447164.1, WP_027448886.1, WP_027448874.1, WP_027445301.1, WP_027445497.1, WP_027446930.1, WP_051255152.1, WP_081673071.1, WP_027445916.1, WP_027447711.1, WP_027448575.1, WP_036843447.1, WP_027447351.1, WP_036843042.1, WP_027446425.1, WP_027447026.1, WP_027448318.1, WP_027447849.1, WP_081673090.1, WP_027447066.1, WP_027447154.1